Carubv10014365m.g targets (part 1 of 2)
Capsella rubella, PlantRegMap

Method: promoter scan with the factor's binding motif, no further support

Genes with the motif in their promoter (1708):
Carubv10000002m.g, Carubv10000005m.g, Carubv10000019m.g, Carubv10000058m.g, Carubv10000063m.g, Carubv10000074m.g, Carubv10000086m.g, Carubv10000135m.g, Carubv10000136m.g, Carubv10000168m.g, Carubv10000214m.g, Carubv10000228m.g, Carubv10000237m.g, Carubv10000247m.g, Carubv10000269m.g, Carubv10000295m.g, Carubv10000332m.g, Carubv10000337m.g, Carubv10000350m.g, Carubv10000369m.g, Carubv10000375m.g, Carubv10000461m.g, Carubv10000522m.g, Carubv10000526m.g, Carubv10000540m.g,
Carubv10000573m.g, Carubv10000576m.g, Carubv10000625m.g, Carubv10000647m.g, Carubv10000688m.g, Carubv10000692m.g, Carubv10000693m.g, Carubv10000715m.g, Carubv10000764m.g, Carubv10000869m.g, Carubv10000893m.g, Carubv10000929m.g, Carubv10000934m.g, Carubv10000949m.g, Carubv10001001m.g, Carubv10001016m.g, Carubv10001022m.g, Carubv10001064m.g, Carubv10001104m.g, Carubv10001126m.g, Carubv10001136m.g, Carubv10001142m.g, Carubv10001146m.g, Carubv10001149m.g, Carubv10001165m.g,
Carubv10001194m.g, Carubv10001198m.g, Carubv10001214m.g, Carubv10001230m.g, Carubv10001231m.g, Carubv10001238m.g, Carubv10001315m.g, Carubv10001335m.g, Carubv10001338m.g, Carubv10001370m.g, Carubv10001386m.g, Carubv10001392m.g, Carubv10001397m.g, Carubv10001425m.g, Carubv10001544m.g, Carubv10001573m.g, Carubv10001575m.g, Carubv10001630m.g, Carubv10001657m.g, Carubv10001676m.g, Carubv10001699m.g, Carubv10001734m.g, Carubv10001740m.g, Carubv10001741m.g, Carubv10001781m.g,
Carubv10001782m.g, Carubv10001835m.g, Carubv10001837m.g, Carubv10001893m.g, Carubv10001908m.g, Carubv10001921m.g, Carubv10001924m.g, Carubv10001931m.g, Carubv10001946m.g, Carubv10001959m.g, Carubv10001993m.g, Carubv10002002m.g, Carubv10002011m.g, Carubv10002013m.g, Carubv10002046m.g, Carubv10002118m.g, Carubv10002162m.g, Carubv10002172m.g, Carubv10002211m.g, Carubv10002221m.g, Carubv10002230m.g, Carubv10002248m.g, Carubv10002252m.g, Carubv10002279m.g, Carubv10002287m.g,
Carubv10002297m.g, Carubv10002331m.g, Carubv10002347m.g, Carubv10002352m.g, Carubv10002360m.g, Carubv10002414m.g, Carubv10002422m.g, Carubv10002439m.g, Carubv10002461m.g, Carubv10002474m.g, Carubv10002487m.g, Carubv10002510m.g, Carubv10002515m.g, Carubv10002516m.g, Carubv10002537m.g, Carubv10002541m.g, Carubv10002545m.g, Carubv10002549m.g, Carubv10002551m.g, Carubv10002565m.g, Carubv10002593m.g, Carubv10002595m.g, Carubv10002610m.g, Carubv10002611m.g, Carubv10002618m.g,
Carubv10002624m.g, Carubv10002625m.g, Carubv10002630m.g, Carubv10002634m.g, Carubv10002676m.g, Carubv10002707m.g, Carubv10002708m.g, Carubv10002709m.g, Carubv10002712m.g, Carubv10002714m.g, Carubv10002722m.g, Carubv10002723m.g, Carubv10002731m.g, Carubv10002733m.g, Carubv10002736m.g, Carubv10002763m.g, Carubv10002795m.g, Carubv10002799m.g, Carubv10002815m.g, Carubv10002817m.g, Carubv10002818m.g, Carubv10002823m.g, Carubv10002854m.g, Carubv10002857m.g, Carubv10002876m.g,
Carubv10002884m.g, Carubv10002929m.g, Carubv10002938m.g, Carubv10002962m.g, Carubv10002977m.g, Carubv10002980m.g, Carubv10002982m.g, Carubv10002985m.g, Carubv10003020m.g, Carubv10003021m.g, Carubv10003031m.g, Carubv10003053m.g, Carubv10003055m.g, Carubv10003073m.g, Carubv10003082m.g, Carubv10003115m.g, Carubv10003122m.g, Carubv10003147m.g, Carubv10003148m.g, Carubv10003149m.g, Carubv10003155m.g, Carubv10003168m.g, Carubv10003202m.g, Carubv10003219m.g, Carubv10003232m.g,
Carubv10003257m.g, Carubv10003268m.g, Carubv10003270m.g, Carubv10003281m.g, Carubv10003297m.g, Carubv10003307m.g, Carubv10003308m.g, Carubv10003311m.g, Carubv10003313m.g, Carubv10003331m.g, Carubv10003336m.g, Carubv10003339m.g, Carubv10003346m.g, Carubv10003353m.g, Carubv10003372m.g, Carubv10003384m.g, Carubv10003392m.g, Carubv10003410m.g, Carubv10003414m.g, Carubv10003422m.g, Carubv10003433m.g, Carubv10003434m.g, Carubv10003441m.g, Carubv10003485m.g, Carubv10003489m.g,
Carubv10003510m.g, Carubv10003565m.g, Carubv10003568m.g, Carubv10003585m.g, Carubv10003592m.g, Carubv10003604m.g, Carubv10003607m.g, Carubv10003614m.g, Carubv10003624m.g, Carubv10003660m.g, Carubv10003675m.g, Carubv10003680m.g, Carubv10003682m.g, Carubv10003703m.g, Carubv10003721m.g, Carubv10003725m.g, Carubv10003730m.g, Carubv10003731m.g, Carubv10003741m.g, Carubv10003765m.g, Carubv10003781m.g, Carubv10003786m.g, Carubv10003792m.g, Carubv10003795m.g, Carubv10003819m.g,
Carubv10003820m.g, Carubv10003885m.g, Carubv10003888m.g, Carubv10003899m.g, Carubv10003900m.g, Carubv10003956m.g, Carubv10003958m.g, Carubv10003960m.g, Carubv10003963m.g, Carubv10003974m.g, Carubv10004003m.g, Carubv10004035m.g, Carubv10004104m.g, Carubv10004110m.g, Carubv10004154m.g, Carubv10004181m.g, Carubv10004204m.g, Carubv10004205m.g, Carubv10004239m.g, Carubv10004267m.g, Carubv10004285m.g, Carubv10004312m.g, Carubv10004329m.g, Carubv10004349m.g, Carubv10004355m.g,
Carubv10004360m.g, Carubv10004376m.g, Carubv10004388m.g, Carubv10004414m.g, Carubv10004419m.g, Carubv10004465m.g, Carubv10004471m.g, Carubv10004505m.g, Carubv10004506m.g, Carubv10004517m.g, Carubv10004562m.g, Carubv10004571m.g, Carubv10004580m.g, Carubv10004582m.g, Carubv10004633m.g, Carubv10004641m.g, Carubv10004643m.g, Carubv10004670m.g, Carubv10004681m.g, Carubv10004682m.g, Carubv10004741m.g, Carubv10004743m.g, Carubv10004816m.g, Carubv10004825m.g, Carubv10004867m.g,
Carubv10004870m.g, Carubv10004892m.g, Carubv10004898m.g, Carubv10004937m.g, Carubv10004942m.g, Carubv10004945m.g, Carubv10004951m.g, Carubv10004973m.g, Carubv10005011m.g, Carubv10005054m.g, Carubv10005069m.g, Carubv10005092m.g, Carubv10005096m.g, Carubv10005097m.g, Carubv10005103m.g, Carubv10005143m.g, Carubv10005188m.g, Carubv10005216m.g, Carubv10005242m.g, Carubv10005256m.g, Carubv10005257m.g, Carubv10005258m.g, Carubv10005283m.g, Carubv10005312m.g, Carubv10005326m.g,
Carubv10005338m.g, Carubv10005401m.g, Carubv10005432m.g, Carubv10005433m.g, Carubv10005468m.g, Carubv10005480m.g, Carubv10005502m.g, Carubv10005503m.g, Carubv10005512m.g, Carubv10005532m.g, Carubv10005545m.g, Carubv10005552m.g, Carubv10005572m.g, Carubv10005582m.g, Carubv10005590m.g, Carubv10005610m.g, Carubv10005623m.g, Carubv10005633m.g, Carubv10005636m.g, Carubv10005675m.g, Carubv10005697m.g, Carubv10005714m.g, Carubv10005734m.g, Carubv10005744m.g, Carubv10005772m.g,
Carubv10005783m.g, Carubv10005796m.g, Carubv10005809m.g, Carubv10005839m.g, Carubv10005846m.g, Carubv10005848m.g, Carubv10005875m.g, Carubv10005898m.g, Carubv10005907m.g, Carubv10005911m.g, Carubv10005912m.g, Carubv10005914m.g, Carubv10005937m.g, Carubv10005941m.g, Carubv10005945m.g, Carubv10005952m.g, Carubv10005971m.g, Carubv10005999m.g, Carubv10006048m.g, Carubv10006059m.g, Carubv10006083m.g, Carubv10006101m.g, Carubv10006124m.g, Carubv10006130m.g, Carubv10006142m.g,
Carubv10006164m.g, Carubv10006166m.g, Carubv10006190m.g, Carubv10006200m.g, Carubv10006216m.g, Carubv10006264m.g, Carubv10006304m.g, Carubv10006305m.g, Carubv10006308m.g, Carubv10006316m.g, Carubv10006320m.g, Carubv10006329m.g, Carubv10006389m.g, Carubv10006426m.g, Carubv10006433m.g, Carubv10006440m.g, Carubv10006481m.g, Carubv10006487m.g, Carubv10006509m.g, Carubv10006512m.g, Carubv10006514m.g, Carubv10006538m.g, Carubv10006562m.g, Carubv10006566m.g, Carubv10006590m.g,
Carubv10006615m.g, Carubv10006632m.g, Carubv10006654m.g, Carubv10006698m.g, Carubv10006700m.g, Carubv10006706m.g, Carubv10006719m.g, Carubv10006725m.g, Carubv10006746m.g, Carubv10006748m.g, Carubv10006758m.g, Carubv10006796m.g, Carubv10006802m.g, Carubv10006835m.g, Carubv10006841m.g, Carubv10006869m.g, Carubv10006875m.g, Carubv10006896m.g, Carubv10006897m.g, Carubv10006910m.g, Carubv10006945m.g, Carubv10006947m.g, Carubv10006959m.g, Carubv10006961m.g, Carubv10006991m.g,
Carubv10006996m.g, Carubv10007000m.g, Carubv10007003m.g, Carubv10007015m.g, Carubv10007019m.g, Carubv10007035m.g, Carubv10007040m.g, Carubv10007054m.g, Carubv10007055m.g, Carubv10007074m.g, Carubv10007081m.g, Carubv10007087m.g, Carubv10007114m.g, Carubv10007119m.g, Carubv10007142m.g, Carubv10007176m.g, Carubv10007184m.g, Carubv10007226m.g, Carubv10007246m.g, Carubv10007251m.g, Carubv10007254m.g, Carubv10007266m.g, Carubv10007269m.g, Carubv10007284m.g, Carubv10007297m.g,
Carubv10007319m.g, Carubv10007328m.g, Carubv10007329m.g, Carubv10007337m.g, Carubv10007360m.g, Carubv10007373m.g, Carubv10007381m.g, Carubv10007393m.g, Carubv10007399m.g, Carubv10007403m.g, Carubv10007413m.g, Carubv10007423m.g, Carubv10007434m.g, Carubv10007436m.g, Carubv10007439m.g, Carubv10007442m.g, Carubv10007446m.g, Carubv10007457m.g, Carubv10007479m.g, Carubv10007480m.g, Carubv10007491m.g, Carubv10007505m.g, Carubv10007513m.g, Carubv10007532m.g, Carubv10007552m.g,
Carubv10007559m.g, Carubv10007561m.g, Carubv10007563m.g, Carubv10007571m.g, Carubv10007586m.g, Carubv10007588m.g, Carubv10007592m.g, Carubv10007595m.g, Carubv10007605m.g, Carubv10007607m.g, Carubv10007627m.g, Carubv10007634m.g, Carubv10007642m.g, Carubv10007647m.g, Carubv10007653m.g, Carubv10007693m.g, Carubv10007705m.g, Carubv10007717m.g, Carubv10007751m.g, Carubv10007766m.g, Carubv10007776m.g, Carubv10007793m.g, Carubv10007796m.g, Carubv10007800m.g, Carubv10007817m.g,
Carubv10007820m.g, Carubv10007835m.g, Carubv10007838m.g, Carubv10007850m.g, Carubv10007875m.g, Carubv10007876m.g, Carubv10007891m.g, Carubv10007950m.g, Carubv10007962m.g, Carubv10007965m.g, Carubv10008015m.g, Carubv10008095m.g, Carubv10008112m.g, Carubv10008122m.g, Carubv10008127m.g, Carubv10008178m.g, Carubv10008187m.g, Carubv10008195m.g, Carubv10008204m.g, Carubv10008215m.g, Carubv10008218m.g, Carubv10008248m.g, Carubv10008253m.g, Carubv10008255m.g, Carubv10008263m.g,
Carubv10008290m.g, Carubv10008317m.g, Carubv10008319m.g, Carubv10008339m.g, Carubv10008344m.g, Carubv10008348m.g, Carubv10008366m.g, Carubv10008382m.g, Carubv10008385m.g, Carubv10008392m.g, Carubv10008398m.g, Carubv10008399m.g, Carubv10008460m.g, Carubv10008468m.g, Carubv10008555m.g, Carubv10008620m.g, Carubv10008694m.g, Carubv10008702m.g, Carubv10008717m.g, Carubv10008738m.g, Carubv10008744m.g, Carubv10008748m.g, Carubv10008772m.g, Carubv10008773m.g, Carubv10008789m.g,
Carubv10008791m.g, Carubv10008822m.g, Carubv10008855m.g, Carubv10008893m.g, Carubv10008917m.g, Carubv10008919m.g, Carubv10008942m.g, Carubv10008981m.g, Carubv10008983m.g, Carubv10008996m.g, Carubv10009006m.g, Carubv10009013m.g, Carubv10009018m.g, Carubv10009046m.g, Carubv10009048m.g, Carubv10009065m.g, Carubv10009142m.g, Carubv10009148m.g, Carubv10009188m.g, Carubv10009192m.g, Carubv10009211m.g, Carubv10009313m.g, Carubv10009345m.g, Carubv10009370m.g, Carubv10009383m.g,
Carubv10009394m.g, Carubv10009403m.g, Carubv10009411m.g, Carubv10009429m.g, Carubv10009464m.g, Carubv10009468m.g, Carubv10009507m.g, Carubv10009524m.g, Carubv10009537m.g, Carubv10009542m.g, Carubv10009579m.g, Carubv10009598m.g, Carubv10009662m.g, Carubv10009724m.g, Carubv10009733m.g, Carubv10009766m.g, Carubv10009771m.g, Carubv10009805m.g, Carubv10009814m.g, Carubv10009822m.g, Carubv10009854m.g, Carubv10009893m.g, Carubv10009978m.g, Carubv10010079m.g, Carubv10010083m.g,
Carubv10010092m.g, Carubv10010096m.g, Carubv10010131m.g, Carubv10010157m.g, Carubv10010165m.g, Carubv10010188m.g, Carubv10010216m.g, Carubv10010235m.g, Carubv10010236m.g, Carubv10010250m.g, Carubv10010284m.g, Carubv10010286m.g, Carubv10010294m.g, Carubv10010314m.g, Carubv10010339m.g, Carubv10010377m.g, Carubv10010378m.g, Carubv10010383m.g, Carubv10010392m.g, Carubv10010400m.g, Carubv10010408m.g, Carubv10010410m.g, Carubv10010429m.g, Carubv10010431m.g, Carubv10010436m.g,
Carubv10010446m.g, Carubv10010492m.g, Carubv10010493m.g, Carubv10010500m.g, Carubv10010552m.g, Carubv10010584m.g, Carubv10010614m.g, Carubv10010619m.g, Carubv10010620m.g, Carubv10010628m.g, Carubv10010630m.g, Carubv10010647m.g, Carubv10010657m.g, Carubv10010662m.g, Carubv10010664m.g, Carubv10010685m.g, Carubv10010697m.g, Carubv10010701m.g, Carubv10010745m.g, Carubv10010765m.g, Carubv10010786m.g, Carubv10010801m.g, Carubv10010844m.g, Carubv10010857m.g, Carubv10010862m.g,
Carubv10010865m.g, Carubv10010871m.g, Carubv10010876m.g, Carubv10010915m.g, Carubv10010937m.g, Carubv10010948m.g, Carubv10010966m.g, Carubv10010970m.g, Carubv10010971m.g, Carubv10010983m.g, Carubv10010991m.g, Carubv10010993m.g, Carubv10010997m.g, Carubv10011005m.g, Carubv10011013m.g, Carubv10011015m.g, Carubv10011017m.g, Carubv10011024m.g, Carubv10011068m.g, Carubv10011094m.g, Carubv10011096m.g, Carubv10011100m.g, Carubv10011128m.g, Carubv10011137m.g, Carubv10011145m.g,
Carubv10011152m.g, Carubv10011155m.g, Carubv10011164m.g, Carubv10011170m.g, Carubv10011204m.g, Carubv10011210m.g, Carubv10011220m.g, Carubv10011222m.g, Carubv10011227m.g, Carubv10011255m.g, Carubv10011264m.g, Carubv10011276m.g, Carubv10011281m.g, Carubv10011283m.g, Carubv10011301m.g, Carubv10011309m.g, Carubv10011348m.g, Carubv10011363m.g, Carubv10011381m.g, Carubv10011384m.g, Carubv10011410m.g, Carubv10011445m.g, Carubv10011455m.g, Carubv10011459m.g, Carubv10011461m.g,
Carubv10011478m.g, Carubv10011504m.g, Carubv10011546m.g, Carubv10011558m.g, Carubv10011569m.g, Carubv10011589m.g, Carubv10011600m.g, Carubv10011604m.g, Carubv10011619m.g, Carubv10011641m.g, Carubv10011708m.g, Carubv10011711m.g, Carubv10011718m.g, Carubv10011720m.g, Carubv10011723m.g, Carubv10011731m.g, Carubv10011733m.g, Carubv10011737m.g, Carubv10011739m.g, Carubv10011743m.g, Carubv10011770m.g, Carubv10011777m.g, Carubv10011780m.g, Carubv10011783m.g, Carubv10011791m.g,
Carubv10011797m.g, Carubv10011808m.g, Carubv10011816m.g, Carubv10011828m.g, Carubv10011831m.g, Carubv10011873m.g, Carubv10011879m.g, Carubv10011903m.g, Carubv10011910m.g, Carubv10011920m.g, Carubv10011921m.g, Carubv10011929m.g, Carubv10011939m.g, Carubv10011945m.g, Carubv10011956m.g, Carubv10011977m.g, Carubv10011991m.g, Carubv10012023m.g, Carubv10012034m.g, Carubv10012042m.g, Carubv10012055m.g, Carubv10012062m.g, Carubv10012067m.g, Carubv10012068m.g, Carubv10012079m.g,
Carubv10012086m.g, Carubv10012097m.g, Carubv10012098m.g, Carubv10012127m.g, Carubv10012136m.g, Carubv10012155m.g, Carubv10012166m.g, Carubv10012188m.g, Carubv10012195m.g, Carubv10012196m.g, Carubv10012208m.g, Carubv10012211m.g, Carubv10012217m.g, Carubv10012221m.g, Carubv10012230m.g, Carubv10012234m.g, Carubv10012242m.g, Carubv10012281m.g, Carubv10012282m.g, Carubv10012285m.g, Carubv10012286m.g, Carubv10012304m.g, Carubv10012306m.g, Carubv10012310m.g, Carubv10012334m.g,
Carubv10012339m.g, Carubv10012355m.g, Carubv10012363m.g, Carubv10012438m.g, Carubv10012448m.g, Carubv10012474m.g, Carubv10012491m.g, Carubv10012497m.g, Carubv10012500m.g, Carubv10012528m.g, Carubv10012560m.g, Carubv10012581m.g, Carubv10012586m.g, Carubv10012617m.g, Carubv10012620m.g, Carubv10012647m.g, Carubv10012656m.g, Carubv10012662m.g, Carubv10012674m.g, Carubv10012676m.g, Carubv10012686m.g, Carubv10012715m.g, Carubv10012716m.g, Carubv10012722m.g, Carubv10012725m.g,
Carubv10012731m.g, Carubv10012736m.g, Carubv10012779m.g, Carubv10012789m.g, Carubv10012804m.g, Carubv10012820m.g, Carubv10012824m.g, Carubv10012844m.g, Carubv10012850m.g, Carubv10012854m.g, Carubv10012871m.g, Carubv10012874m.g, Carubv10012887m.g, Carubv10012901m.g, Carubv10012928m.g, Carubv10012943m.g, Carubv10012955m.g, Carubv10012974m.g, Carubv10012981m.g, Carubv10013038m.g, Carubv10013044m.g, Carubv10013067m.g, Carubv10013068m.g, Carubv10013122m.g, Carubv10013125m.g,
Carubv10013149m.g, Carubv10013157m.g, Carubv10013158m.g, Carubv10013166m.g, Carubv10013190m.g, Carubv10013192m.g, Carubv10013264m.g, Carubv10013272m.g, Carubv10013323m.g, Carubv10013330m.g, Carubv10013331m.g, Carubv10013333m.g, Carubv10013342m.g, Carubv10013361m.g, Carubv10013380m.g, Carubv10013388m.g, Carubv10013405m.g, Carubv10013430m.g, Carubv10013471m.g, Carubv10013475m.g, Carubv10013483m.g, Carubv10013494m.g, Carubv10013496m.g, Carubv10013521m.g, Carubv10013530m.g,
Carubv10013579m.g, Carubv10013610m.g, Carubv10013645m.g, Carubv10013651m.g, Carubv10013682m.g, Carubv10013701m.g, Carubv10013712m.g, Carubv10013718m.g, Carubv10013720m.g, Carubv10013721m.g, Carubv10013730m.g, Carubv10013731m.g, Carubv10013738m.g, Carubv10013759m.g, Carubv10013765m.g, Carubv10013769m.g, Carubv10013778m.g, Carubv10013782m.g, Carubv10013787m.g, Carubv10013805m.g, Carubv10013902m.g, Carubv10013928m.g, Carubv10014027m.g, Carubv10014039m.g, Carubv10014045m.g,
Carubv10014098m.g, Carubv10014154m.g, Carubv10014164m.g, Carubv10014254m.g, Carubv10014263m.g, Carubv10014271m.g, Carubv10014307m.g, Carubv10014308m.g, Carubv10014315m.g, Carubv10014328m.g, Carubv10014337m.g, Carubv10014346m.g, Carubv10014377m.g, Carubv10014384m.g, Carubv10014388m.g, Carubv10014418m.g, Carubv10014429m.g, Carubv10014445m.g, Carubv10014459m.g, Carubv10014476m.g, Carubv10014478m.g, Carubv10014504m.g, Carubv10014611m.g, Carubv10014688m.g, Carubv10014709m.g
